One subsystem of AGORA2 Alkalibaculum bacchi DSM 22112 Ga0244545 101, a genome-scale metabolic model of Alkalibaculum bacchi DSM 22112 Ga0244545 101, version 2.01: 14 reactions and 7 genes.

reaction | equation | compartment | EC | gene rule | PMID
1-deoxy-D-xylulose 5-phosphate synthase | Glyceraldehyde 3-phosphate + H+ + Pyruvate -> CO2 + 1-deoxy-D-xylulose 5-phosphate | cytosol | 4.1.3.37 | - | -
1-deoxy-D-xylulose reductoisomerase, reversible | 1-deoxy-D-xylulose 5-phosphate + H+ + NADPH <-> 2-C-methyl-D-erythritol 4-phosphate + NADP+ | cytosol | 1.1.1.267 | DES36_RS07490 | -
2-C-methyl-D-erythritol 4-phosphate cytidylyltransferase | 2-C-methyl-D-erythritol 4-phosphate + CTP + H+ -> 4-(cytidine 5-diphospho)-2-C-methyl-D-erythritol + Diphosphate | cytosol | 2.7.7.60 | DES36_RS01255 | -
4-(cytidine 5-diphospho)-2-C-methyl-D-erythritol kinase | 4-(cytidine 5-diphospho)-2-C-methyl-D-erythritol + ATP -> 2-phospho-4-(cytidine 5-diphospho)-2-C-methyl-D-erythritol + ADP + H+ | cytosol | 2.7.1.148 | DES36_RS03965 | -
2-C-methyl-D-erythritol 2,4-cyclodiphosphate synthase | 2-phospho-4-(cytidine 5-diphospho)-2-C-methyl-D-erythritol -> 2-C-methyl-D-erythritol 2,4-cyclodiphosphate + CMP | cytosol | 4.6.1.12 | DES36_RS00980 | -
2C-methyl-D-erythritol 2,4 cyclodiphosphate dehydratase | 2-C-methyl-D-erythritol 2,4-cyclodiphosphate + NADH -> 1-hydroxy-2-methyl-2-(E)-butenyl 4-diphosphate + H2O + NAD+ | cytosol | 1.17.7.1 | DES36_RS11810 | -
1-hydroxy-2-methyl-2-(E)-butenyl 4-diphosphate reductase (dmpp) | 1-hydroxy-2-methyl-2-(E)-butenyl 4-diphosphate + H+ + NADH -> Dimethylallyl diphosphate + H2O + NAD+ | cytosol | 1.17.1.2 | DES36_RS10260 | -
4-hydroxy-3-methylbut-2-enyl diphosphate reductase (NADP), reversible | 1-hydroxy-2-methyl-2-(E)-butenyl 4-diphosphate + H+ + NADPH <-> Dimethylallyl diphosphate + H2O + NADP+ | cytosol | 1.17.1.2 | DES36_RS10260 | -
1-hydroxy-2-methyl-2-(E)-butenyl 4-diphosphate reductase (ipdp) | 1-hydroxy-2-methyl-2-(E)-butenyl 4-diphosphate + H+ + NADH -> H2O + Isopentenyl diphosphate + NAD+ | cytosol | 1.17.1.2 | DES36_RS10260 | -
geranylgeranyltranstransferase | 2-trans,6-trans,10-trans-geranylgeranyl diphosphate(3-) + Isopentenyl diphosphate -> all-trans-Pentaprenyl diphosphate + Diphosphate | cytosol | 2.5.1.81 | DES36_RS02030 | -
trans-pentaprenyltranstransferase | Isopentenyl diphosphate + all-trans-Pentaprenyl diphosphate -> all-trans-Hexaprenyl diphosphate + Diphosphate | cytosol | 2.5.1.90 | DES36_RS02030 | -
trans-hexaprenyltranstransferase | all-trans-Hexaprenyl diphosphate + Isopentenyl diphosphate -> all-trans-Heptaprenyl diphosphate + Diphosphate | cytosol | 2.5.1.30 | unknown gene and DES36_RS02030 | -
all-trans-Heptaprenyltransferase | all-trans-Heptaprenyl diphosphate + Isopentenyl diphosphate -> all-trans-Octaprenyl diphosphate + Diphosphate | cytosol | 2.5.1.90 | - | -
isopentenyl-diphosphateNAD(P)+ oxidoreductase | 1-hydroxy-2-methyl-2-(E)-butenyl 4-diphosphate + H+ + NADPH -> H2O + Isopentenyl diphosphate + NADP+ | cytosol | 1.17.1.2 | DES36_RS10260 | -

Subsystem: Terpenoid backbone biosynthesis